Lipid IV(A) biosynthesis in Albibacterium bauzanense

Class: Glycolipid biosynthesis. Proteins placed by automatic annotation (unreviewed entries).

Sub-pathway: lipid IV(A) from (3R)-3-hydroxytetradecanoyl-[acyl-carrier-protein] and UDP-N-acetyl-alpha-D-glucosamine
Step 2 of 6: UDP-3-O-acyl-N-acetylglucosamine deacetylase (EC 3.5.1.108). Genes: lpxC (C8N28_1544, A0A4R1LW06)
  a UDP-3-O-[(3R)-3-hydroxyacyl]-N-acetyl-alpha-D-glucosamine + H2O = a UDP-3-O-[(3R)-3-hydroxyacyl]-alpha-D-glucosamine + acetate [RHEA:67816]
Step 6 of 6: tetraacyldisaccharide 4'-kinase (EC 2.7.1.130). Genes: lpxK (C8N28_2077, A0A4R1LVM2)
  a lipid A disaccharide + ATP = a lipid IVA + ADP + H(+) [RHEA:67840]
